# Coenzyme metabolism > tetrapyrrol biosynthesis > siroheme biosynthesis > uroporphyrinogen III methyltransferase

Organism: Punica granatum
Source: MapMan bin assignment (PLAZA 5.0)

Genes assigned to this bin (1):
- PGR083G1038

Identifier: 7.12.3.1
Parent bin: Coenzyme metabolism > tetrapyrrol biosynthesis > siroheme biosynthesis
